Coenzyme A biosynthesis in Desulfosarcina alkanivorans

Class: Cofactor biosynthesis. Proteins placed by automatic annotation (unreviewed entries).

Sub-pathway: CoA from (R)-pantothenate
Step 1 of 5: pantothenate kinase (EC 2.7.1.33). Genes: coaX (DSCA_56350, A0A5K7YTH6)
  (R)-pantothenate + ATP = (R)-4'-phosphopantothenate + ADP + H(+) [RHEA:16373]
Step 3 of 5: phosphopantothenoylcysteine decarboxylase (EC 4.1.1.36); phosphopantothenate--cysteine ligase (CTP) (EC 6.3.2.5). Genes: coaBC (DSCA_00810, A0A5K7YHG8)
  N-[(R)-4-phosphopantothenoyl]-L-cysteine + H(+) = (R)-4'-phosphopantetheine + CO2 [RHEA:16793]
  (R)-4'-phosphopantothenate + L-cysteine + CTP = N-[(R)-4-phosphopantothenoyl]-L-cysteine + CMP + diphosphate + H(+) [RHEA:19397]
Step 4 of 5: pantetheine-phosphate adenylyltransferase (EC 2.7.7.3). Genes: coaD (DSCA_30740, A0A5K7YS99)
  (R)-4'-phosphopantetheine + ATP + H(+) = 3'-dephospho-CoA + diphosphate [RHEA:19801]
Step 5 of 5: dephospho-CoA kinase (EC 2.7.1.24). Genes: coaE (DSCA_16780, A0A5K7YFB1)
  3'-dephospho-CoA + ATP = ADP + CoA + H(+) [RHEA:18245]
